Organism: Flavobacterium frigoris PS1. Proteins placed by automatic annotation (unreviewed entries).

Sub-pathway: glycine from L-threonine
Step 2 of 2: glycine C-acetyltransferase (EC 2.3.1.29). Genes: kbl (HJ01_00847, H7FN84)
  glycine + acetyl-CoA = (2S)-2-amino-3-oxobutanoate + CoA [RHEA:20736]

Pathway: L-threonine degradation via oxydo-reductase pathway (amino-acid degradation) in Flavobacterium frigoris PS1.
